Organism: Zoysia japonica ssp. nagirizaki
Source: MapMan bin assignment (PLAZA 5.0)

Subunit 1 (1):
Zjn_sc00023.1.g00720.1.sm.mkhc

MapMan bin: RNA biosynthesis > DNA-dependent RNA polymerase (Pol) complexes > Pol IV catalytic components
Identifier: 15.1.4
Parent bin: RNA biosynthesis > DNA-dependent RNA polymerase (Pol) complexes
Child terms with annotated genes: RNA biosynthesis > DNA-dependent RNA polymerase (Pol) complexes > Pol IV catalytic components > subunit 1 (1)
